Purine nucleoside salvage in Hahella chejuensis KCTC 2396

Class: Purine metabolism. Proteins placed by automatic annotation (unreviewed entries).

Member: S-methyl-5'-thioinosine phosphorylase (EC 2.4.2.44). Genes: mtaP (HCH_02681, Q2SIQ5)
  S-methyl-5'-thioinosine + phosphate = 5-(methylsulfanyl)-alpha-D-ribose 1-phosphate + hypoxanthine [RHEA:30643]
